Organism: Pisum sativum
Source: MapMan bin assignment (PLAZA 5.0)

Genes assigned to this bin (1):
- Psat5g077520

MapMan bin: Protein biosynthesis > organelle machinery > mitochondrial ribosome > large ribosomal subunit proteome > component mtRPL4
Identifier: 17.7.1.1.5
Parent bin: Protein biosynthesis > organelle machinery > mitochondrial ribosome > large ribosomal subunit proteome
